Pathway: Porphyrin metabolism - Sinocyclocheilus anshuiensis
KEGG pathway sanh00860
Organism: Sinocyclocheilus anshuiensis (Eukaryotes > Animals > Fishes > Cypriniformes)
Derived from the reference map by orthology, which does not show that the pathway is active here.
Class: Metabolism > Metabolism of cofactors and vitamins

Heme biosynthesis, animals and fungi, glycine => heme (module M00868, complete in this genome):
Step 1: Glycine => 5-Aminolevulinate. Succinyl-CoA + Glycine <=> 5-Aminolevulinate + CoA + CO2 (R00830, EC 2.3.1.37). Catalysed by 5-aminolevulinate synthase: 107667982, alas1 (107669932), alas2 (107695277).
Step 2: 5-Aminolevulinate => Porphobilinogen. 2 5-Aminolevulinate <=> Porphobilinogen + 2 H2O (R00036, EC 4.2.1.24). Catalysed by porphobilinogen synthase: alad (107684385), 107697986.
Step 3: Porphobilinogen => Hydroxymethylbilane. 4 Porphobilinogen + H2O <=> Hydroxymethylbilane + 4 Ammonia (R00084, EC 2.5.1.61). Catalysed by hydroxymethylbilane synthase: hmbsa (107677419), hmbsb (107683832).
Step 4: Hydroxymethylbilane => Uroporphyrinogen III. Hydroxymethylbilane <=> Uroporphyrinogen III + H2O (R03165, EC 4.2.1.75). Catalysed by uroporphyrinogen-III synthase: uros (107688038).
Step 5: Uroporphyrinogen III => Coproporphyrinogen III. Uroporphyrinogen III <=> Coproporphyrinogen III + 4 CO2 (R03197, EC 4.1.1.37). Catalysed by uroporphyrinogen decarboxylase: 107674254, 107679325.
Step 6: Coproporphyrinogen III => Protoporphyrinogen IX. Coproporphyrinogen III + Oxygen <=> Protoporphyrinogen IX + 2 CO2 + 2 H2O (R03220, EC 1.3.3.3). Catalysed by coproporphyrinogen III oxidase: cpox (107657924), 107700480.
Step 7: Protoporphyrinogen IX => Protoporphyrin. Protoporphyrinogen IX + 3 Oxygen <=> Protoporphyrin + 3 Hydrogen peroxide (R03222, EC 1.3.3.4). Catalysed by protoporphyrinogen/coproporphyrinogen III oxidase: 107666759.
Step 8: Protoporphyrin => Heme. Protoporphyrin + Fe2+ <=> Heme + 2 H+ (R00310, EC 4.98.1.1). Catalysed by protoporphyrin/coproporphyrin ferrochelatase: fech (107653395).

Heme biosynthesis, bacteria, glutamyl-tRNA => coproporphyrin III => heme (module M00926, partly present):
Step 1: L-Glutamyl-tRNA(Glu) => (S)-4-Amino-5-oxopentanoate. Reaction R04109. No gene is listed for this step.
Step 2: (S)-4-Amino-5-oxopentanoate => 5-Aminolevulinate. Reaction R02272. No gene is listed for this step.
Step 3: 5-Aminolevulinate => Porphobilinogen. Reaction R00036 (alad, 107697986), as in step 2 of module M00868.
Step 4: Porphobilinogen => Hydroxymethylbilane. Reaction R00084 (hmbsa, hmbsb), as in step 3 of module M00868.
Step 5: Hydroxymethylbilane => Uroporphyrinogen III. Reaction R03165 (uros), as in step 4 of module M00868.
Step 6: Uroporphyrinogen III => Coproporphyrinogen III. Reaction R03197 (107674254, 107679325), as in step 5 of module M00868.
Step 7: Coproporphyrinogen III => Coproporphyrin III. Coproporphyrinogen III + 3 Oxygen <=> Coproporphyrin III + 3 Hydrogen peroxide (R04178, EC 1.3.3.15). Catalysed by protoporphyrinogen/coproporphyrinogen III oxidase: 107666759.
Step 8: Coproporphyrin III => Fe-coproporphyrin III. Fe-coproporphyrin III + 2 H+ <=> Coproporphyrin III + Fe2+ (R11329, EC 4.99.1.9). Catalysed by protoporphyrin/coproporphyrin ferrochelatase: fech.
Step 9: Fe-coproporphyrin III => Heme. Reaction R11522. No gene is listed for this step.

Further reactions:
* L-Glutamate => L-Glutamyl-tRNA(Glu). tRNA(Glu) + L-Glutamate + ATP <=> L-Glutamyl-tRNA(Glu) + Diphosphate + AMP (R05578, EC 6.1.1.17). Catalysed by glutamyl-tRNA synthetase: ears2 (107665920); bifunctional glutamyl/prolyl-tRNA synthetase: eprs1 (107662594), 107679779.
* Cob(II)yrinate a,c diamide => Adenosyl cobyrinate a,c diamide. 2 ATP + 2 Cob(II)yrinate a,c diamide + [Reduced NADPH---hemoprotein reductase] <=> 2 Triphosphate + 2 Adenosyl cobyrinate a,c diamide + [Oxidized NADPH---hemoprotein reductase] (R12184, EC 2.5.1.17). Catalysed by cob(I)alamin adenosyltransferase: 107654603, 107672637.
* Cob(I)yrinate a,c diamide => Adenosyl cobyrinate a,c diamide. Cob(I)yrinate a,c diamide + ATP <=> Adenosyl cobyrinate a,c diamide + Triphosphate (R05220, EC 2.5.1.17). Catalysed by cob(I)alamin adenosyltransferase: 107654603, 107672637.
* Uroporphyrinogen I => Coproporphyrinogen I. Uroporphyrinogen I <=> Coproporphyrinogen I + 4 CO2 (R04972, EC 4.1.1.37). Catalysed by uroporphyrinogen decarboxylase: 107674254, 107679325.
* Heme <=> Biliverdin + Fe2+. Heme + 3 [Reduced NADPH---hemoprotein reductase] + 3 Oxygen <=> Biliverdin + CO + Fe2+ + 3 [Oxidized NADPH---hemoprotein reductase] + 3 H2O (R00311, EC 1.14.14.18). Catalysed by heme oxygenase 1: 107670922, hmox1b (107676725), 107703893; heme oxygenase 2: 107659301, 107678258, hmox2b (107695708).
* Fe2+ => Fe3+. Oxygen + 4 Fe2+ + 4 H+ <=> 4 Fe3+ + 2 H2O (R00078, EC 1.16.3.1). Catalysed by ferritin heavy chain: 107658478, 107658479, 107658480, 107662273, 107664647, 107669050, 107678538, 107685196, 107693507, 107693508, 107701055; ceruloplasmin: cp (107662943); hephaestin: hephl1b (107685013), hephl1a (107703036); frataxin: 107664976, fxn (107674317).
* Biliverdin => Bilirubin. Bilirubin + NAD+ <=> Biliverdin + NADH + H+ (R02391, EC 1.3.1.24). Catalysed by biliverdin reductase: blvra (107656146); biliverdin reductase / flavin reductase: 107670601, 107692505.
* Bilirubin => Bilirubin beta-diglucuronide. 2 UDP-glucuronate + Bilirubin <=> 2 UDP + Bilirubin beta-diglucuronide (R02389, EC 2.4.1.17). Catalysed by glucuronosyltransferase: 107658227, 107658228, 107661440, 107663839, 107667397, 107667542, 107678052, ugt1b1 (107691293), 107692647, 107692742, 107693409, ugt5d1 (107693893), 107695074, 107696276, 107702978, 107702979, 107704326, 107704338.
* Bilirubin beta-diglucuronide => D-Urobilinogen. Bilirubin beta-diglucuronide + 2 H2O + 3 Reduced acceptor <=> D-Urobilinogen + 2 D-Glucuronate + 3 Acceptor (R04979, EC 3.2.1.31). Catalysed by beta-glucuronidase: 107654306, gusb (107701859).
* Biliverdin => Bilirubin. Bilirubin + NADP+ <=> Biliverdin + NADPH + H+ (R02393, EC 1.3.1.24). Catalysed by biliverdin reductase: blvra; biliverdin reductase / flavin reductase: 107670601, 107692505.
* Heme => Cytochrome c. Cytochrome c <=> Apocytochrome c + Heme (R02480, EC 4.4.1.17). Catalysed by cytochrome c heme-lyase: 107657763, 107677261, hccsa.1 (107700523).
* Heme => Heme O. Heme + H2O + trans,trans-Farnesyl diphosphate <=> Heme O + Diphosphate (R07411, EC 2.5.1.141). Catalysed by heme o synthase: 107692457, cox10 (107704238).
* Heme O => Heme A. Heme O + H2O + 2 Acceptor <=> Heme A + 2 Reduced acceptor (R07412, EC 1.17.99.9). Catalysed by heme a synthase: cox15 (107654079).
* Cob(I)alamin => Cobamide coenzyme. ATP + Cob(I)alamin <=> Triphosphate + Cobamide coenzyme (R01492, EC 2.5.1.17). Catalysed by cob(I)alamin adenosyltransferase: 107654603, 107672637.
* Cobinamide => Adenosyl cobinamide. ATP + Cobinamide <=> Triphosphate + Adenosyl cobinamide (R07268, EC 2.5.1.17). Catalysed by cob(I)alamin adenosyltransferase: 107654603, 107672637.

Modules complete in this genome:
* Heme biosynthesis, animals and fungi, glycine => heme (M00868)
